Pyruvate metabolism in Fusobacterium nucleatum subsp vincentii 4 1 13
Subsystem of AGORA2 Fusobacterium nucleatum subsp vincentii 4 1 13, a genome-scale metabolic model of Fusobacterium nucleatum subsp vincentii 4 1 13, version 2.01. It holds 17 reactions and 20 genes.

1. acetate kinase, EC 2.7.2.1
   Acetate + ATP <=> Acetyl phosphate + ADP  (cytosol)
   Genes: 469606.3.peg.1564

2. phosphotransacetylase, EC 2.3.1.8
   Acetyl-CoA + hydrogenphosphate <=> Acetyl phosphate + Coenzyme A  (cytosol)
   Genes: 469606.3.peg.1565

3. alcohol dehydrogenase (glycerol), EC 1.1.1.1
   D-Glyceraldehyde + proton + Nicotinamide adenine dinucleotide - reduced <=> Glycerol + Nicotinamide adenine dinucleotide  (cytosol)
   Genes: 469606.3.peg.1027

4. alcohol dehydrogenase (butanol), EC 1.1.1.-
   butanol + Nicotinamide adenine dinucleotide <=> Butanal + proton + Nicotinamide adenine dinucleotide - reduced  (cytosol)
   Genes: 469606.3.peg.1578

5. Dihydroxyacetone phosphotransferase, EC 2.7.1.121
   glycerone + Phosphoenolpyruvate => Dihydroxyacetone phosphate + Pyruvate  (cytosol)
   Genes: 469606.3.peg.1830 and 469606.3.peg.1831 and 469606.3.peg.1832

6. D-Lactate Dehydrogenase, EC 1.1.1.28
   D-lactate + Nicotinamide adenine dinucleotide <=> proton + Nicotinamide adenine dinucleotide - reduced + Pyruvate  (cytosol)
   Genes: 469606.3.peg.112 or 469606.3.peg.93

7. pyruvate formate lyase, EC 2.3.1.54
   Coenzyme A + Pyruvate => Acetyl-CoA + Formate  (cytosol)
   Genes: 469606.3.peg.593 and 469606.3.peg.594

8. Acetyl-CoA:carbon-dioxide ligase (ADP-forming), EC 6.4.1.2
   Acetyl-CoA + Carboxybiotin-carboxyl-carrier protein => Holocarboxylase (biotin covalent bound to Lys residue of apoC) + Malonyl-CoA  (cytosol)
   Genes: 469606.3.peg.1736 or (469606.3.peg.2105 and 469606.3.peg.2106)

9. Pyruvate-flavodoxin oxidoreductase (EC 1.2.7.-), EC 1.2.7.1
   Acetyl-CoA + Carbon dioxide + Reduced ferredoxin <=> Coenzyme A + Oxidized ferredoxin + proton + Pyruvate  (cytosol)
   Genes: 469606.3.peg.1563 or 469606.3.peg.1584

10. Lactaldehyde Dehydrogenase, EC 1.2.1.22
   Water + (S)-lactaldehyde + Nicotinamide adenine dinucleotide => 2 proton + L-lactate + Nicotinamide adenine dinucleotide - reduced  (cytosol)
   Genes: 469606.3.peg.63

11. L-Lactate dehydrogenase, irreversible
   2 Ferricytochrome c + L-lactate => 2 Ferrocytochrome C + 2 proton + Pyruvate  (cytosol)
   Genes: 469606.3.peg.1562

12. L-Lactate dehydrogenase (ubiquinone), EC 1.1.2.3
   L-lactate + Ubiquinone-8 => Pyruvate + Ubiquinol-8  (cytosol)
   Genes: 469606.3.peg.1562

13. L-Lactate dehydrogenase (menaquinone), EC 1.1.2.3
   L-lactate + Menaquinone 8 => Menaquinol 8 + Pyruvate  (cytosol)
   Genes: 469606.3.peg.1562

14. D-Lactate dehydrogenase irreversible, EC 1.1.2.4, 1.1.2.5
   2 Ferricytochrome c + D-lactate => 2 Ferrocytochrome C + 2 proton + Pyruvate  (cytosol)
   Genes: 469606.3.peg.112 or 469606.3.peg.93

15. Hydroxyacylglutathione Hydrolase, EC 3.1.2.6
   Water + (R)-S-lactoylglutathionate(1-) => Reduced glutathione + proton + D-lactate  (cytosol)
   Genes: 469606.3.peg.1556

16. Lactoylglutathione Lyase, EC 4.4.1.5
   Reduced glutathione + methylglyoxal => (R)-S-lactoylglutathionate(1-)  (cytosol)
   Genes: 469606.3.peg.437

17. D-lactate dehydrogenase, EC 1.1.2.4
   D-lactate + Ubiquinone-8 => Pyruvate + Ubiquinol-8  (cytosol)
   Genes: 469606.3.peg.112 or 469606.3.peg.93